Organism: Canis lupus familiaris
Source: Rat Genome Database Pathway Ontology annotations
Evidence codes: ISO sequence orthology

Genes annotated directly (10):
- LNPEP (leucyl and cystinyl aminopeptidase): ISO PMID:11282364
- LOC607881 (potassium voltage-gated channel subfamily D member 2-like): ISO PMID:16141270
- KCND3 (potassium voltage-gated channel subfamily D member 3): ISO PMID:16141270
- AGT (angiotensinogen): ISO PMID:11282364
- KCND1 (potassium voltage-gated channel subfamily D member 1): ISO PMID:16141270
- EGR1 (early growth response 1): ISO PMID:16930406
- PTK2 (protein tyrosine kinase 2): ISO PMID:12764094
- GRIN2A (glutamate ionotropic receptor NMDA type subunit 2A): ISO PMID:16904707
- GRIK1 (glutamate ionotropic receptor kainate type subunit 1): ISO PMID:10580501
- GRIN2B (glutamate ionotropic receptor NMDA type subunit 2B): ISO PMID:16904707

Pathway: long term potentiation
Long-term potentiation (LTP) is a strengthening of the synapse that can last from hours to days and months. It is thought to underlie information storage and constitute the cellular basis of learning and memory. LTP engages numerous cascades of events on either side of the synapse and is accompanied by changes in gene expression.
Identifier: PW:0000060
Parent terms: part of excitatory synaptic transmission pathway
